Citric acid cycle in Clostridium amazonitimonense MGYG HGUT 01477
Subsystem of AGORA2 Clostridium amazonitimonense MGYG HGUT 01477, a genome-scale metabolic model of Clostridium amazonitimonense MGYG HGUT 01477, version 2.01. It holds 10 reactions and 21 genes.

reaction | equation | compartment | EC | gene rule | PMID
CITL: Citrate Lyase | Citrate -> Acetate + Oxaloacetate | cytosol | 4.1.3.6 | TV46_RS00325 or TV46_RS00330 or TV46_RS00320 | -
MDH: Malate Dehydrogenase | L-malate + Nicotinamide adenine dinucleotide <-> proton + Nicotinamide adenine dinucleotide - reduced + Oxaloacetate | cytosol | 1.1.1.299, 1.1.1.37 | TV46_RS02710 | -
PPCKr: phosphoenolpyruvate carboxykinase | ATP + Oxaloacetate <-> ADP + Carbon dioxide + Phosphoenolpyruvate | cytosol | 4.1.1.49 | TV46_RS05795 or TV46_RS09480 | -
OOR2r: 2-oxoglutarate synthase (rev) | Carbon dioxide + Reduced ferredoxin + Succinyl-CoA <-> 2-Oxoglutarate + Coenzyme A + Oxidized ferredoxin + proton | cytosol | 1.2.7.3 | (TV46_RS11115 or TV46_RS00445 or TV46_RS10870) or TV46_RS00455 or (TV46_RS10875 or TV46_RS00450 or TV46_RS11110) or (TV46_RS11120 or TV46_RS00440) | -
FRD2: fumarate reductase | Fumarate + Menaquinol 8 -> Menaquinone 8 + Succinate | cytosol | 1.3.99.1 | unknown genes and (TV46_RS01070 or TV46_RS14975 or TV46_RS16500 or TV46_RS14980) | -
SUCD1: succinate dehydrogenase | Flavin adenine dinucleotide oxidized + Succinate <-> Flavin adenine dinucleotide reduced + Fumarate | cytosol | 1.3.5.2 | TV46_RS14980 or TV46_RS01070 or TV46_RS14975 or TV46_RS16500 | -
FRD3: fumarate reductase | 2-Demethylmenaquinol 8 + Fumarate -> 2-Demethylmenaquinone 8 + Succinate | cytosol | 1.3.99.1 | (TV46_RS14980 or TV46_RS14975 or TV46_RS16500 or TV46_RS01070) and unknown genes | -
SUCDi: succinate dehydrogenase (irreversible) | Ubiquinone-8 + Succinate -> Fumarate + Ubiquinol-8 | cytosol | 1.3.5.2 | unknown genes and (TV46_RS14975 or TV46_RS16500 or TV46_RS01070 or TV46_RS14980) | -
FRD7: fumarate reductase | Fumarate + Ubiquinol-8 -> Ubiquinone-8 + Succinate | cytosol | 1.3.99.1 | - | -
FUM: Fumarase | Fumarate + Water <-> L-malate | cytosol | 4.2.1.2 | TV46_RS00310 or TV46_RS00315 | -